A KEGG organism pathway
Organism: Rhizobium tumorigenes (Prokaryotes > Bacteria > Alphaproteobacteria > Rhizobium)
The steps and any description are KEGG's general ones. This genome's genes are matched to them by orthology.

## Reaction sequence 1
1. Propanoyl-CoA => (S)-Methylmalonyl-CoA. ATP + Propanoyl-CoA + HCO3- <=> ADP + Orthophosphate + (S)-Methylmalonyl-CoA (R01859, EC 6.4.1.3). Catalysed by propionyl-CoA carboxylase alpha subunit: PR017_07240; propionyl-CoA carboxylase beta subunit: PR017_07270.
2. (S)-Methylmalonyl-CoA <=> (R)-Methylmalonyl-CoA. (R)-Methylmalonyl-CoA <=> (S)-Methylmalonyl-CoA (R02765, EC 5.1.99.1). Catalysed by methylmalonyl-CoA/ethylmalonyl-CoA epimerase: mce (PR017_05055).
3. (R)-Methylmalonyl-CoA <=> Succinyl-CoA (R00833, EC 5.4.99.2). Catalysed by methylmalonyl-CoA mutase: scpA (PR017_03050), PR017_03055.

## Further reactions
Propenoyl-CoA <=> 3-Hydroxypropionyl-CoA. 3-Hydroxypropionyl-CoA <=> Propenoyl-CoA + H2O (R03045, EC 4.2.1.17). Catalysed by enoyl-CoA hydratase: PR017_17750; 3-hydroxyacyl-CoA dehydrogenase / enoyl-CoA hydratase / 3-hydroxybutyryl-CoA epimerase: PR017_00940.
3-Oxopropanoate => Acetyl-CoA. 3-Oxopropanoate + CoA + NAD+ <=> Acetyl-CoA + CO2 + NADH + H+ (R00705, EC 1.2.1.18, 1.2.1.27). Catalysed by malonate-semialdehyde dehydrogenase (acetylating) / methylmalonate-semialdehyde dehydrogenase: PR017_01560.
3-Oxopropanoate => Acetyl-CoA. 3-Oxopropanoate + CoA + NADP+ <=> Acetyl-CoA + CO2 + NADPH + H+ (R00706, EC 1.2.1.18). Catalysed by malonate-semialdehyde dehydrogenase (acetylating) / methylmalonate-semialdehyde dehydrogenase: PR017_01560.
(Z)-But-2-ene-1,2,3-tricarboxylate <=> (2S,3R)-3-Hydroxybutane-1,2,3-tricarboxylate. (2S,3R)-3-Hydroxybutane-1,2,3-tricarboxylate <=> (Z)-But-2-ene-1,2,3-tricarboxylate + H2O (R04425, EC 4.2.1.99). Catalysed by aconitate hydratase A / 2-methylisocitrate dehydratase: acnA (PR017_14585).
Propanoyl-CoA <=> Propionyladenylate. Propionyladenylate + CoA <=> AMP + Propanoyl-CoA (R00926, EC 6.2.1.1). Catalysed by acetyl-CoA synthetase: acs (PR017_15425).
Propionyladenylate <=> Propanoate. ATP + Propanoate <=> Diphosphate + Propionyladenylate (R01354, EC 6.2.1.1). Catalysed by acetyl-CoA synthetase: acs.
Enzyme N6-(dihydrolipoyl)lysine => Enzyme N6-(lipoyl)lysine. Enzyme N6-(dihydrolipoyl)lysine + NAD+ <=> Enzyme N6-(lipoyl)lysine + NADH + H+ (R07618, EC 1.8.1.4). Catalysed by dihydrolipoyl dehydrogenase: lpdA (PR017_06280), lpdA (PR017_14275).
Propanoate <=> Propanoyl phosphate. ATP + Propanoate <=> ADP + Propanoyl phosphate (R01353, EC 2.7.2.1). Catalysed by acetate kinase: PR017_27425.
3-Oxopropanoate <=> beta-Alanine. L-Alanine + 3-Oxopropanoate <=> Pyruvate + beta-Alanine (R00907, EC 2.6.1.18). Catalysed by beta-alanine--pyruvate transaminase: PR017_10375.
Acetyl-CoA => Malonyl-CoA. ATP + Acetyl-CoA + HCO3- <=> ADP + Orthophosphate + Malonyl-CoA (R00742, EC 6.4.1.2). Catalysed by acetyl-CoA carboxylase, biotin carboxylase subunit: accC (PR017_05310), PR017_06960; acetyl-CoA carboxylase carboxyl transferase subunit alpha: PR017_14045; acetyl-CoA carboxylase carboxyl transferase subunit beta: accD (PR017_15700); acetyl-CoA carboxylase biotin carboxyl carrier protein: accB (PR017_05315), PR017_06955.
(S)-Methylmalonate semialdehyde => Propanoyl-CoA. (S)-Methylmalonate semialdehyde + CoA + NAD+ <=> Propanoyl-CoA + CO2 + NADH + H+ (R00935, EC 1.2.1.27). Catalysed by malonate-semialdehyde dehydrogenase (acetylating) / methylmalonate-semialdehyde dehydrogenase: PR017_01560.
Succinate <=> Succinyl-CoA. ATP + Succinate + CoA <=> ADP + Orthophosphate + Succinyl-CoA (R00405, EC 6.2.1.5). Catalysed by succinyl-CoA synthetase alpha subunit: sucD (PR017_14305); succinyl-CoA synthetase beta subunit: sucC (PR017_14315).
Glycerone phosphate => Methylglyoxal. Glycerone phosphate <=> Methylglyoxal + Orthophosphate (R01016, EC 4.2.3.3). Catalysed by methylglyoxal synthase: PR017_16395.

The pathway described above: Propanoate metabolism - Rhizobium tumorigenes
KEGG pathway rtu00640
Class: Metabolism > Carbohydrate metabolism

## Modules complete in this genome
Propanoyl-CoA metabolism, propanoyl-CoA => succinyl-CoA (M00741)
